# Oxidative phosphorylation - Methyloligella sp. GL2
KEGG pathway metg00190
Organism: Methyloligella sp. GL2 (Prokaryotes > Bacteria > Alphaproteobacteria > Methyloligella)
Derived from the reference map by orthology, which does not show that the pathway is active here.
Class: Metabolism > Energy metabolism

## Reactions
* Succinate + Quinone => Fumarate + Hydroquinone. Quinone + Succinate <=> Hydroquinone + Fumarate (R02164, EC 1.3.5.1). Catalysed by succinate dehydrogenase flavoprotein subunit: HT051_02310; succinate dehydrogenase iron-sulfur subunit: HT051_02305; succinate dehydrogenase cytochrome b subunit: sdhC (HT051_02320); succinate dehydrogenase membrane anchor subunit: sdhD (HT051_02315).
* Ubiquinone + NADH + H+ => Ubiquinol + NAD+. Ubiquinone + NADH + H+ + 4 H+ <=> Ubiquinol + NAD+ + 4 H+ (R11945, EC 7.1.1.2). Catalysed by NADH-quinone oxidoreductase subunit A: HT051_08860; NADH-quinone oxidoreductase subunit B: HT051_08855; NADH-quinone oxidoreductase subunit C: HT051_08850; NADH-quinone oxidoreductase subunit D: HT051_08840; NADH-quinone oxidoreductase subunit E: nuoE (HT051_08835); NADH-quinone oxidoreductase subunit F: nuoF (HT051_08830); NADH-quinone oxidoreductase subunit G: HT051_08825; NADH-quinone oxidoreductase subunit H: nuoH (HT051_08820); NADH-quinone oxidoreductase subunit I: nuoI (HT051_08815); NADH-quinone oxidoreductase subunit J: HT051_08810; NADH-quinone oxidoreductase subunit K: nuoK (HT051_08805); NADH-quinone oxidoreductase subunit L: nuoL (HT051_08800); NADH-quinone oxidoreductase subunit M: HT051_08795; NADH-quinone oxidoreductase subunit N: nuoN (HT051_08790).

## Other genes on the map
* HT051_00030: FAD-dependent oxidoreductase [K03885; EC 1.6.5.9]
* petA (HT051_05845): ubiquinol-cytochrome c reductase iron-sulfur subunit [K00411; EC 7.1.1.8]
* HT051_05855: cytochrome c1 [K00413]
* HT051_05850: cytochrome b N-terminal domain-containing protein [K00410]
* HT051_13300: protoheme IX farnesyltransferase [K02257; EC 2.5.1.141]
* cyoD (HT051_01970): cytochrome o ubiquinol oxidase subunit IV [K02300]
* cyoD (HT051_04070): cytochrome o ubiquinol oxidase subunit IV [K02300]
* HT051_13285: cytochrome c oxidase subunit 3 [K02276; EC 7.1.1.9]
* ctaD (HT051_13305): cytochrome c oxidase subunit I [K02274; EC 7.1.1.9]
* coxB (HT051_13310): cytochrome c oxidase subunit II [K02275; EC 7.1.1.9]
* HT051_13290: cytochrome c oxidase assembly protein [K02258]
* HT051_09045: COX15/CtaA family protein [K02259; EC 1.17.99.9]
* HT051_03055: c-type cytochrome [K00406]
* cyoC (HT051_01975): cytochrome o ubiquinol oxidase subunit III [K02299]
* cyoC (HT051_04065): cytochrome o ubiquinol oxidase subunit III [K02299]
* cyoB (HT051_01980): cytochrome o ubiquinol oxidase subunit I [K02298; EC 7.1.1.3]
* HT051_04060: cbb3-type cytochrome c oxidase subunit I [K02298; EC 7.1.1.3]
* cyoA (HT051_01985): ubiquinol oxidase subunit II [K02297; EC 7.1.1.3]
* cyoA (HT051_04055): ubiquinol oxidase subunit II [K02297; EC 7.1.1.3]
* HT051_02585: cytochrome ubiquinol oxidase subunit I [K00425; EC 7.1.1.7]
* cydB (HT051_02580): cytochrome d ubiquinol oxidase subunit II [K00426; EC 7.1.1.7]
* HT051_07665: cytochrome c [K08738]
* HT051_13530: cytochrome c family protein [K08738]
* HT051_14690: cytochrome c family protein [K08738]
* HT051_02215: F0F1 ATP synthase subunit alpha [K02111; EC 7.1.2.2, 7.2.2.1]
* HT051_12125: F0F1 ATP synthase subunit alpha [K02111; EC 7.1.2.2, 7.2.2.1]
* atpD (HT051_02205): F0F1 ATP synthase subunit beta [K02112; EC 7.1.2.2, 7.2.2.1]
* HT051_12160: F0F1 ATP synthase subunit beta [K02112; EC 7.1.2.2, 7.2.2.1]
* HT051_02210: F0F1 ATP synthase subunit gamma [K02115]
* HT051_12120: F0F1 ATP synthase subunit gamma [K02115]
* HT051_02220: F0F1 ATP synthase subunit delta [K02113]
* HT051_02200: F0F1 ATP synthase subunit epsilon [K02114]
* HT051_12155: F0F1 ATP synthase subunit epsilon [K02114]
* atpB (HT051_12140): F0F1 ATP synthase subunit A [K02108]
* HT051_13200: F0F1 ATP synthase subunit A [K02108]
* HT051_12130: hypothetical protein [K02109]
* HT051_13210: ATP F0F1 synthase subunit B [K02109]
* HT051_13215: ATP F0F1 synthase subunit B [K02109]
* HT051_12135: F0F1 ATP synthase subunit C [K02110]
* HT051_13205: F0F1 ATP synthase subunit C [K02110]
* ppa (HT051_02870): inorganic diphosphatase [K01507; EC 3.6.1.1]
* HT051_07220: RNA degradosome polyphosphate kinase [K00937; EC 2.7.4.1]
* ppk2 (HT051_09815): polyphosphate kinase 2 [K22468; EC 2.7.4.34]
* ppk2 (HT051_14330): polyphosphate kinase 2 [K22468; EC 2.7.4.34]

## Modules complete in this genome
* NADH:quinone oxidoreductase, prokaryotes (M00144)
* Succinate dehydrogenase, prokaryotes (M00149)
* Cytochrome bc1 complex respiratory unit (M00151)
* Cytochrome c oxidase, prokaryotes (M00155)
* Cytochrome o ubiquinol oxidase (M00417)
* F-type ATPase, prokaryotes and chloroplasts (M00157)
